RNA biosynthesis > transcriptional regulation > transcription factor (BZR)
Brassica rapa, MapMan bin assignment (PLAZA 5.0)

Identifier: 15.5.37
Parent bin: RNA biosynthesis > transcriptional regulation

Genes assigned to this bin (15):
- BraA01t00201Z
- BraA01t01038Z
- BraA02t07005Z
- BraA02t07238Z
- BraA02t07934Z
- BraA03t13897Z
- BraA03t15524Z
- BraA05t19549Z
- BraA06t24663Z
- BraA07t30547Z
- BraA07t31613Z
- BraA07t31902Z
- BraA08t33395Z
- BraA08t34918Z
- BraA09t41318Z
